Folate Metabolism in Chitinophaga eiseniae DSM 22224
Subsystem of EMBL GEMs Chitinophaga eiseniae DSM 22224, a genome-scale metabolic model of Chitinophaga eiseniae DSM 22224. It holds 11 reactions and 12 genes.
The model file names no subsystems; reactions are grouped by the subsystem or pathway that their identifiers have in BiGG, VMH, KEGG or MetaCyc, so a group may be only a fragment of its pathway.

1. Alkaline phosphatase  Dihydroneopterin (AKP1), EC 3.1.3.1
   2-Amino-4-hydroxy-6-(erythro-1,2,3-trihydroxypropyl)dihydropteridine triphosphate + 3 H2O → Dihydroneopterin + 2 H+ + 3 Phosphate  (cytosol)
   Genes: WP_078668110.1 or WP_078668195.1

2. Glycolaldehyde dehydrogenase (GCALDD), EC 1.2.1.21
   Glycolaldehyde + H2O + NAD+ → Glycolate + 2 H+ + NADH  (cytosol)
   Genes: WP_078669367.1

3. 2-amino-4-hydroxy-6-hydroxymethyldihydropteridine diphosphokinase (HPPK)
   ATP + 2 Amino 4 hydroxy 6 hydroxymethyl 7 8 dihydropteridine → AMP + H+ + 2 Amino 4 hydroxy 6 hydroxymethyl 7 8 dihydropteridine diphosphate  (cytosol)
   Genes: WP_078671372.1

4. Dihydropteroate synthase (FOLD3), EC 2.5.1.15
   4-Aminobenzoate + 2 Amino 4 hydroxy 6 hydroxymethyl 7 8 dihydropteridine diphosphate → Dihydropteroate + Diphosphate  (cytosol)
   Genes: WP_078671372.1 or WP_078672490.1

5. Aminomethyltransferase (FOMETRi), EC 2.1.2.10
   5-Formyltetrahydrofolate + H+ → H2O + 5,10-Methenyltetrahydrofolate  (cytosol)
   Genes: WP_078669545.1 or WP_078672964.1

6. Methenyltetrahydrofolate cyclohydrolase (MTHFC), EC 3.5.4.9
   H2O + 5,10-Methenyltetrahydrofolate ⇌ 10-Formyltetrahydrofolate + H+  (cytosol)
   Genes: WP_078668807.1

7. Formyltetrahydrofolate deformylase (FTHFD), EC 3.5.1.10
   10-Formyltetrahydrofolate + H2O → Formate + H+ + 5,6,7,8-Tetrahydrofolate  (cytosol)
   Genes: WP_078672360.1

8. Glycine Cleavage System (GLYCL), EC 2.1.2.10
   Glycine + NAD+ + 5,6,7,8-Tetrahydrofolate → CO2 + 5,10-Methylenetetrahydrofolate + NADH + Ammonium  (cytosol)
   Genes: WP_078669356.1

9. Methylenetetrahydrofolate dehydrogenase (NADP) (MTHFD), EC 1.5.1.5
   5,10-Methylenetetrahydrofolate + NADP+ ⇌ 5,10-Methenyltetrahydrofolate + NADPH  (cytosol)
   Genes: WP_078668807.1

10. Tetrahydrofolate aminomethyltransferase (THFAT), EC 2.1.2.10
   H2O + 5,10-Methenyltetrahydrofolate → 5-Formyltetrahydrofolate + H+  (cytosol)
   Genes: WP_078669120.1

11. 5 10 methylenetetrahydrofolatereductase  NADPH (MTHFR3), EC 1.5.1.20
   2 H+ + 5,10-Methylenetetrahydrofolate + NADPH → 5-Methyltetrahydrofolate + NADP+  (cytosol)
   Genes: WP_078669809.1

Genes: WP_078668110.1, WP_078668195.1, WP_078671372.1, WP_078672490.1, WP_078669545.1, WP_078672964.1, WP_078672360.1, WP_078669367.1, WP_078669356.1, WP_078668807.1, WP_078669809.1, WP_078669120.1